Organism: Scaptodrosophila lebanonensis. Proteins placed by automatic annotation (unreviewed entries).

Member: glutamate synthase (NADH) (EC 1.4.1.14). Genes: LOC115632953 (A0A6J2UCC0)
  2 L-glutamate + NAD(+) = L-glutamine + 2-oxoglutarate + NADH + H(+) [RHEA:13753]

Pathway: nitrogen metabolism (energy metabolism) in Scaptodrosophila lebanonensis.
